L-cysteine biosynthesis in Bacterioplanes sanyensis

Class: Amino-acid biosynthesis. Proteins placed by automatic annotation (unreviewed entries).

Sub-pathway: L-cysteine from L-serine
Step 2 of 2: cysteine synthase (EC 2.5.1.47). Genes: CHH28_11180 (A0A222FKU0), cysK (CHH28_16950, A0A222FN95)
  O-acetyl-L-serine + hydrogen sulfide = L-cysteine + acetate [RHEA:14829]
